Galactose metabolism in Mesorhizobium loti MAFF303099
Subsystem of AGORA2 Mesorhizobium loti MAFF303099, a genome-scale metabolic model of Mesorhizobium loti MAFF303099, version 2.01. It holds 8 reactions and 18 genes.
Reactions are grouped by the subsystem they have in other AGORA2 strains.

reaction | equation | compartment | EC | gene rule | PMID
galactonate dehydratase | D-Galactonate -> 2-Dehydro-3-deoxy-D-galactonate + H2O | cytoplasm | 4.2.1.6 | g.571.peg.5412 or g.571.peg.771 or g.571.peg.5412 or g.571.peg.771 | -
2-dehydro-3-deoxygalactonokinase | 2-Dehydro-3-deoxy-D-galactonate + ATP -> 2-Dehydro-3-deoxy-D-galactonate 6-phosphate + ADP + H+ | cytoplasm | 2.7.1.58 | g.571.peg.2130 | -
2-dehydro-3-deoxy-6-phosphogalactonate aldolase | 2-Dehydro-3-deoxy-D-galactonate 6-phosphate <-> Glyceraldehyde 3-phosphate + Pyruvate | cytoplasm | 4.1.2.21 | g.571.peg.2439 or g.571.peg.5526 | -
Tagatose-bisphosphate aldolase | D-Tagatose 1,6-biphosphate <-> Dihydroxyacetone phosphate + Glyceraldehyde 3-phosphate | cytoplasm | 4.1.2.40 | g.571.peg.1240 | -
Galactokinase | ATP + D-Galactose -> ADP + D-galactopyranose 1-phosphate + H+ | cytoplasm | 2.7.1.6 | - | -
UDPglucose-Hexose-1-Phosphate Uridylyltransferase | D-galactopyranose 1-phosphate + UDPglucose <-> D-Glucose 1-phosphate + UDP-D-galactose(2-) | cytoplasm | 2.7.7.12 | - | -
UTP-Glucose-1-Phosphate Uridylyltransferase | D-Glucose 1-phosphate + H+ + UTP <-> Diphosphate + UDPglucose | cytoplasm | 2.7.7.9 | g.571.peg.1718 or g.571.peg.3849 | -
UDPglucose 4-Epimerase | UDPglucose <-> UDP-D-galactose(2-) | cytoplasm | 5.1.3.2 | g.571.peg.7294 or g.571.peg.5135 or g.571.peg.3230 or g.571.peg.5722 or g.571.peg.5998 or g.571.peg.6907 or g.571.peg.7403 or g.571.peg.6136 or g.571.peg.964 or g.571.peg.7051 | -

Genes: g.571.peg.2130, g.571.peg.2439, g.571.peg.5526, g.571.peg.5412, g.571.peg.771, g.571.peg.1718, g.571.peg.3849, g.571.peg.1240, g.571.peg.7294, g.571.peg.5135, g.571.peg.3230, g.571.peg.5722, g.571.peg.5998, g.571.peg.6907, g.571.peg.7403, g.571.peg.6136, g.571.peg.964, g.571.peg.7051